Cell cycle organisation > cytokinesis > phragmoplast microtubule organization
Vanilla planifolia, MapMan bin assignment (PLAZA 5.0)

Identifier: 13.4.3
Parent bin: Cell cycle organisation > cytokinesis
Child terms with annotated genes: Cell cycle organisation > cytokinesis > phragmoplast microtubule organization > microtubule plus-end-tracking protein (EB1) (4); Cell cycle organisation > cytokinesis > phragmoplast microtubule organization > Kinesin-12-regulating protein kinase (TIO) (2); Cell cycle organisation > cytokinesis > phragmoplast microtubule organization > protein kinase (RUK) (1); Cell cycle organisation > cytokinesis > phragmoplast microtubule organization > microtubule-based motor protein (Kinesin-10) (1); Cell cycle organisation > cytokinesis > phragmoplast microtubule organization > microtubule-associated protein (MAP65-3) (1); Cell cycle organisation > cytokinesis > phragmoplast microtubule organization > microtubule-associated protein (MAP65-2) (4); Cell cycle organisation > cytokinesis > phragmoplast microtubule organization > phragmoplast integrity regulator (Kinesin-12) (1)

Cell cycle organisation > cytokinesis > phragmoplast microtubule organization > microtubule plus-end-tracking protein (EB1) (4):
- HPP92_028518
- HPP92_016822
- HPP92_028529
- HPP92_016802

Cell cycle organisation > cytokinesis > phragmoplast microtubule organization > Kinesin-12-regulating protein kinase (TIO) (2):
- HPP92_008318
- HPP92_008321

Cell cycle organisation > cytokinesis > phragmoplast microtubule organization > protein kinase (RUK) (1):
- HPP92_025279

Cell cycle organisation > cytokinesis > phragmoplast microtubule organization > microtubule-based motor protein (Kinesin-10) (1):
- HPP92_012912

Cell cycle organisation > cytokinesis > phragmoplast microtubule organization > microtubule-associated protein (MAP65-3) (1):
- HPP92_004551

Cell cycle organisation > cytokinesis > phragmoplast microtubule organization > microtubule-associated protein (MAP65-2) (4):
HPP92_000413, HPP92_017979, HPP92_026712, HPP92_015462

Cell cycle organisation > cytokinesis > phragmoplast microtubule organization > phragmoplast integrity regulator (Kinesin-12) (1):
HPP92_018727
